IMP biosynthesis via de novo pathway in Nocardioides eburneiflavus

Class: Purine metabolism. Proteins placed by automatic annotation (unreviewed entries).

Sub-pathway: IMP from 5-formamido-1-(5-phospho-D-ribosyl)imidazole-4-carboxamide
Step 1 of 1: IMP cyclohydrolase (EC 3.5.4.10); phosphoribosylaminoimidazolecarboxamide formyltransferase (EC 2.1.2.3). Genes: purH (EXE59_11330, A0A4Z1CFS0)
  IMP + H2O = 5-formamido-1-(5-phospho-D-ribosyl)imidazole-4-carboxamide [RHEA:18445]
  (6R)-10-formyltetrahydrofolate + 5-amino-1-(5-phospho-beta-D-ribosyl)imidazole-4-carboxamide = 5-formamido-1-(5-phospho-D-ribosyl)imidazole-4-carboxamide + (6S)-5,6,7,8-tetrahydrofolate [RHEA:22192]

Sub-pathway: N(1)-(5-phospho-D-ribosyl)glycinamide from 5-phospho-alpha-D-ribose 1-diphosphate
Step 1 of 2: amidophosphoribosyltransferase (EC 2.4.2.14). Genes: purF (EXE59_06630, A0A4Z1C3Q7)
  5-phospho-beta-D-ribosylamine + L-glutamate + diphosphate = 5-phospho-alpha-D-ribose 1-diphosphate + L-glutamine + H2O [RHEA:14905]
Step 2 of 2: phosphoribosylamine--glycine ligase (EC 6.3.4.13). Genes: purD (EXE59_06435, A0A4Z1C8T4)
  5-phospho-beta-D-ribosylamine + glycine + ATP = N(1)-(5-phospho-beta-D-ribosyl)glycinamide + ADP + phosphate + H(+) [RHEA:17453]

Sub-pathway: N(2)-formyl-N(1)-(5-phospho-D-ribosyl)glycinamide from N(1)-(5-phospho-D-ribosyl)glycinamide (10-formyl THF route)
Step 1 of 1: phosphoribosylglycinamide formyltransferase 1 (EC 2.1.2.2). Genes: purN (EXE59_11325, A0A4Z1CGL3)
  N(1)-(5-phospho-beta-D-ribosyl)glycinamide + (6R)-10-formyltetrahydrofolate = N(2)-formyl-N(1)-(5-phospho-beta-D-ribosyl)glycinamide + (6S)-5,6,7,8-tetrahydrofolate + H(+) [RHEA:15053]

Sub-pathway: 5-amino-1-(5-phospho-D-ribosyl)imidazole from N(2)-formyl-N(1)-(5-phospho-D-ribosyl)glycinamide
Step 1 of 2: phosphoribosylformylglycinamidine synthase (EC 6.3.5.3). Genes: purL (EXE59_06545, A0A4Z1CFD7), purS (EXE59_06510, A0A4Z1CJM4)
  N(2)-formyl-N(1)-(5-phospho-beta-D-ribosyl)glycinamide + L-glutamine + ATP + H2O = 2-formamido-N(1)-(5-O-phospho-beta-D-ribosyl)acetamidine + L-glutamate + ADP + phosphate + H(+) [RHEA:17129]
Step 1 of 2: phosphoribosylformylglycinamidine synthase (EC 6.3.5.3); glutaminase (EC 3.5.1.2). Genes: purQ (EXE59_06515, A0A4Z1BQM0)
  N(2)-formyl-N(1)-(5-phospho-beta-D-ribosyl)glycinamide + L-glutamine + ATP + H2O = 2-formamido-N(1)-(5-O-phospho-beta-D-ribosyl)acetamidine + L-glutamate + ADP + phosphate + H(+) [RHEA:17129]
  L-glutamine + H2O = L-glutamate + NH4(+) [RHEA:15889]
Step 2 of 2: phosphoribosylformylglycinamidine cyclo-ligase (EC 6.3.3.1). Genes: purM (EXE59_06635, A0A4Z1CJ63)
  2-formamido-N(1)-(5-O-phospho-beta-D-ribosyl)acetamidine + ATP = 5-amino-1-(5-phospho-beta-D-ribosyl)imidazole + ADP + phosphate + H(+) [RHEA:23032]

Sub-pathway: 5-amino-1-(5-phospho-D-ribosyl)imidazole-4-carboxylate from 5-amino-1-(5-phospho-D-ribosyl)imidazole (N5-CAIR route)
Step 1 of 2: 5-(carboxyamino)imidazole ribonucleotide synthase (EC 6.3.4.18). Genes: purK (EXE59_11820, A0A4Z1CJW6)
  5-amino-1-(5-phospho-beta-D-ribosyl)imidazole + hydrogencarbonate + ATP = 5-carboxyamino-1-(5-phospho-D-ribosyl)imidazole + ADP + phosphate + 2 H(+) [RHEA:19317]
Step 2 of 2: 5-(carboxyamino)imidazole ribonucleotide mutase (EC 5.4.99.18). Genes: purE (EXE59_11825, A0A4Z1C2U1)
  5-carboxyamino-1-(5-phospho-D-ribosyl)imidazole + H(+) = 5-amino-1-(5-phospho-D-ribosyl)imidazole-4-carboxylate [RHEA:13193]

Sub-pathway: 5-amino-1-(5-phospho-D-ribosyl)imidazole-4-carboxamide from 5-amino-1-(5-phospho-D-ribosyl)imidazole-4-carboxylate
Step 1 of 2: phosphoribosylaminoimidazolesuccinocarboxamide synthase (EC 6.3.2.6). Genes: purC (EXE59_06465, A0A4Z1C3N1)
  5-amino-1-(5-phospho-D-ribosyl)imidazole-4-carboxylate + L-aspartate + ATP = (2S)-2-[5-amino-1-(5-phospho-beta-D-ribosyl)imidazole-4-carboxamido]succinate + ADP + phosphate + 2 H(+) [RHEA:22628]
Step 2 of 2: adenylosuccinate lyase (EC 4.3.2.2). Genes: EXE59_06445 (A0A4Z1CEA6)
  N(6)-(1,2-dicarboxyethyl)-AMP = fumarate + AMP [RHEA:16853]
  (2S)-2-[5-amino-1-(5-phospho-beta-D-ribosyl)imidazole-4-carboxamido]succinate = 5-amino-1-(5-phospho-beta-D-ribosyl)imidazole-4-carboxamide + fumarate [RHEA:23920]

Sub-pathway: formate from 10-formyl-5,6,7,8-tetrahydrofolate
Step 1 of 1: formyltetrahydrofolate deformylase (EC 3.5.1.10). Genes: purU (EXE59_00490, A0A4Z1BMW4)
  (6R)-10-formyltetrahydrofolate + H2O = (6S)-5,6,7,8-tetrahydrofolate + formate + H(+) [RHEA:19833]
